Oxidative Phosphorylation in Rufibacter tibetensis 1351
Subsystem of EMBL GEMs Rufibacter tibetensis 1351, a genome-scale metabolic model of Rufibacter tibetensis 1351. It holds 11 reactions and 17 genes.
The model file names no subsystems; reactions are grouped by the subsystem or pathway that their identifiers have in BiGG, VMH, KEGG or MetaCyc, so a group may be only a fragment of its pathway.

- ATP [cytosol] + H2O [cytosol] + Calcium [extracellular space] -> ADP [cytosol] + Calcium [cytosol] + H+ [cytosol] + Phosphate [cytosol]. Calcium transport via ABC system (EC 3.6.3.8), encoded by WP_062543937.1.
- Ubiquinone-8 [cytosol] + D-Glucose [periplasm] + H2O [periplasm] -> Ubiquinol-8 [cytosol] + D-Gluconate [periplasm] + H+ [periplasm]. Glucose dehydrogenase (ubiquinone-8 as acceptor) (periplasm), encoded by WP_062544123.1 or WP_062544701.1.
- L-Lactate + Ubiquinone-8 -> Pyruvate + Ubiquinol-8 in the cytosol. L-Lactate dehydrogenase (ubiquinone) (EC 1.1.2.3), encoded by WP_062544211.1 and WP_062545014.1 and WP_062545897.1.
- L-Lactate + Menaquinone 8 -> Menaquinol 8 + Pyruvate in the cytosol. L-Lactate dehydrogenase (menaquinone) (EC 1.1.2.3), encoded by WP_062544211.1 and WP_062545014.1 and WP_062545897.1.
- H+ + Menaquinone 8 + NADH -> Menaquinol 8 + NAD+ in the cytosol. NADH dehydrogenase (menaquinone-8 & 0 protons), encoded by WP_062544032.1 or WP_062545040.1.
- H+ + NADH + Ubiquinone-8 -> NAD+ + Ubiquinol-8 in the cytosol. NADH dehydrogenase (ubiquinone-8 ), encoded by WP_062544032.1.
- 2-Demethylmenaquinone 8 + H+ + NADH -> 2-Demethylmenaquinol 8 + NAD+ in the cytosol. NADH dehydrogenase (demethylmenaquinone-8 & 0 protons), encoded by WP_062544032.1.
- H+ + NADPH + Ubiquinone-8 -> NADP+ + Ubiquinol-8 in the cytosol. NADPH Quinone Reductase (Ubiquinone-8), encoded by WP_062544538.1.
- H+ + Menaquinone 8 + NADPH -> Menaquinol 8 + NADP+ in the cytosol. NADPH Quinone Reductase (Menaquinone-8), encoded by WP_062545040.1.
- H+ + NADPH + Ubiquinone -> NADP+ + Ubiquinol in the cytosol. QRr, encoded by WP_062542741.1.
- H+ + NADPH + Oxidized thioredoxin -> NADP+ + Reduced thioredoxin in the cytosol. Thioredoxin reductase (NADPH) (EC 1.8.1.9), encoded by WP_062543463.1 or WP_062543543.1 or WP_062543813.1 or WP_062544234.1 or WP_062545146.1 or WP_062545230.1 or (WP_062542637.1 and WP_062545230.1) or (WP_062543463.1 and WP_062545230.1).